Organism: Mikania micrantha. Proteins placed by automatic annotation (unreviewed entries).

Member: ribonucleoside-diphosphate reductase (EC 1.17.4.1). Genes: E3N88_42366 (A0A5N6LHZ2), E3N88_42365 (A0A5N6LIW5), E3N88_23922 (A0A5N6NEM2), E3N88_23923 (A0A5N6NEP7)
  a 2'-deoxyribonucleoside 5'-diphosphate + [thioredoxin]-disulfide + H2O = a ribonucleoside 5'-diphosphate + [thioredoxin]-dithiol [RHEA:23252]

Pathway: DNA replication (genetic information processing) in Mikania micrantha.
